Glycerophospholipid metabolism in Bifidobacterium bohemicum DSM 22767

Class: Membrane lipid metabolism. Proteins placed by automatic annotation (unreviewed entries).

Member: glycerol-3-phosphate dehydrogenase [NAD(P)(+)] (EC 1.1.1.94); glycerol-3-phosphate dehydrogenase (NAD(+)) (EC 1.1.1.8). Genes: gpsA (BBOH_0826, A0A086ZHL9)
  sn-glycerol 3-phosphate + NAD(+) = dihydroxyacetone phosphate + NADH + H(+) [RHEA:11092]
  sn-glycerol 3-phosphate + NADP(+) = dihydroxyacetone phosphate + NADPH + H(+) [RHEA:11096]
